# Vancomycin resistance - Sphingobium phenoxybenzoativorans
KEGG pathway spph01502
Organism: Sphingobium phenoxybenzoativorans (Prokaryotes > Bacteria > Alphaproteobacteria > Sphingobium)
Projected from a reference pathway through KEGG orthologs, so not all of it need apply to this organism.
Only part of this genome's gene assignments is listed here.
Class: Human Diseases > Drug resistance: antimicrobial

Genes:
mraY (KFK14_15540): phospho-N-acetylmuramoyl-pentapeptide-transferase [K01000; EC 2.7.8.13]
alr (KFK14_12295): alanine racemase [K01775; EC 5.1.1.1]
KFK14_15505: D-alanine--D-alanine ligase [K01921; EC 6.3.2.4]
KFK14_15545: UDP-N-acetylmuramoyl-tripeptide--D-alanyl-D-alanine ligase [K01929; EC 6.3.2.10]
murG (KFK14_15525): undecaprenyldiphospho-muramoylpentapeptide beta-N-acetylglucosaminyltransferase [K02563; EC 2.4.1.227]
